Tetrahydrofolate biosynthesis in Metschnikowia bicuspidata var. bicuspidata NRRL YB-4993

Class: Cofactor biosynthesis. Proteins placed by automatic annotation (unreviewed entries).

Sub-pathway: 4-aminobenzoate from chorismate
Step 1 of 2: aminodeoxychorismate synthase (EC 2.6.1.85). Genes: METBIDRAFT_78387 (A0A1A0HBB0)
  chorismate + L-glutamine = 4-amino-4-deoxychorismate + L-glutamate [RHEA:11672]

Sub-pathway: 7,8-dihydrofolate from 2-amino-4-hydroxy-6-hydroxymethyl-7,8-dihydropteridine diphosphate and 4-aminobenzoate
Step 1 of 2: dihydropteroate synthase (EC 2.5.1.15); 2-amino-4-hydroxy-6-hydroxymethyldihydropteridine diphosphokinase (EC 2.7.6.3). Genes: METBIDRAFT_37497 (A0A1A0HJE9)
  (7,8-dihydropterin-6-yl)methyl diphosphate + 4-aminobenzoate = 7,8-dihydropteroate + diphosphate [RHEA:19949]
  6-hydroxymethyl-7,8-dihydropterin + ATP = (7,8-dihydropterin-6-yl)methyl diphosphate + AMP + H(+) [RHEA:11412]

Not placed at a step:
Other members. Genes: METBIDRAFT_77481 (A0A1A0HDE3)
